Methane metabolism - Delftia lacustris
KEGG pathway dla00680
Organism: Delftia lacustris (Prokaryotes > Bacteria > Betaproteobacteria > Delftia)
The steps and any description are KEGG's general ones. This genome's genes are matched to them by orthology.
Class: Metabolism > Energy metabolism

Methane is metabolized principally by methanotrophs and methanogens in the global carbon cycle. Methanotrophs consume methane as the only source of carbon, while methanogens produce methane as a metabolic byproduct. Methylotrophs, which are microorganisms that can obtain energy for growth by oxidizing one-carbon compounds, such as methanol and methane, are situated between methanotrophs and methanogens. Methanogens can obtain energy for growth by converting a limited number of substrates to methane under anaerobic conditions. Three types of methanogenic pathways are known: CO2 to methane, methanol to methane, and acetate to methane. Methanogens use 2-mercaptoethanesulfonate (CoM; coenzyme M) as the terminal methyl carrier in methanogenesis and have four enzymes for CoM biosynthesis. Coenzyme B-Coenzyme M heterodisulfide reductase (Hdr), requiring for the final reaction steps of methanogenic pathway, is divided into two types: cytoplasmic HdrABC in most methanogens and membrane-bound HdrED in Methanosarcina species. In methanotrophs and methyltrophs methane is oxidized to form formaldehyde, which is at the diverging point for further oxidation to CO2 for energy source and assimilation for biosynthesis. There are three pathways that convert formaldehyde to C2 or C3 compounds: serine pathway, ribulose monophosphate pathway, and xylulose monophosphate pathway. The first two pathways are found in prokaryotes and the third is found in yeast. As a special case of methylotrophs, various amines can be used as carbon sources in trimethylamine metabolism.

Serine biosynthesis, glycerate-3P => serine (module M00020, complete in this genome)
Step 1: 3-Phospho-D-glycerate => 3-Phosphonooxypyruvate. 3-Phospho-D-glycerate + NAD+ <=> 3-Phosphonooxypyruvate + NADH + H+ (R01513, EC 1.1.1.95). Catalysed by D-3-phosphoglycerate dehydrogenase / 2-oxoglutarate reductase: I6G47_02985, I6G47_06285, serA (I6G47_24055), I6G47_26640.
Step 2: 3-Phosphonooxypyruvate => O-Phospho-L-serine. O-Phospho-L-serine + 2-Oxoglutarate <=> 3-Phosphonooxypyruvate + L-Glutamate (R04173, EC 2.6.1.52). Catalysed by phosphoserine aminotransferase: serC (I6G47_00640).
Step 3: O-Phospho-L-serine => L-Serine. O-Phospho-L-serine + H2O <=> L-Serine + Orthophosphate (R00582, EC 3.1.3.3). Catalysed by phosphoserine phosphatase: serB (I6G47_09945).

Formaldehyde assimilation, serine pathway (module M00346, partly present)
Step 1: Glycine => L-Serine. 5,10-Methylenetetrahydrofolate + Glycine + H2O <=> Tetrahydrofolate + L-Serine (R00945, EC 2.1.2.1). Catalysed by glycine hydroxymethyltransferase: I6G47_05565, I6G47_05590, I6G47_31280.
Step 2: L-Serine => Hydroxypyruvate. L-Serine + Glyoxylate <=> Hydroxypyruvate + Glycine (R00588, EC 2.6.1.45). Catalysed by alanine-glyoxylate transaminase / serine-glyoxylate transaminase / serine-pyruvate transaminase: I6G47_08105.
Step 3: Hydroxypyruvate => D-Glycerate. Reaction R01388. No gene is listed for this step.
Step 4: D-Glycerate => 2-Phospho-D-glycerate. D-Glycerate + ATP <=> 2-Phospho-D-glycerate + ADP (R08572, EC 2.7.1.165). Catalysed by glycerate 2-kinase: I6G47_13955.
Step 5: 2-Phospho-D-glycerate <=> Phosphoenolpyruvate. 2-Phospho-D-glycerate <=> Phosphoenolpyruvate + H2O (R00658, EC 4.2.1.11). Catalysed by enolase 1/2/3: eno (I6G47_06880), eno (I6G47_30490).
Step 6: Phosphoenolpyruvate => Oxaloacetate. Orthophosphate + Oxaloacetate <=> H2O + Phosphoenolpyruvate + CO2 (R00345, EC 4.1.1.31). Catalysed by phosphoenolpyruvate carboxylase: ppc (I6G47_13040).
Step 7: Oxaloacetate => (S)-Malate. (S)-Malate + NAD+ <=> Oxaloacetate + NADH + H+ (R00342, EC 1.1.1.37). Catalysed by malate dehydrogenase: I6G47_12060.
Step 8: (S)-Malate => L-Malyl-CoA. Reaction R01256. No gene is listed for this step.
Step 9: L-Malyl-CoA => Glyoxylate. Reaction R00473. No gene is listed for this step.
Step 10: Glyoxylate => Glycine. Reaction R00588 (I6G47_08105), as in step 2 of module M00346.

Formaldehyde assimilation, xylulose monophosphate pathway (module M00344, partly present)
Step 1: Formaldehyde => Glycerone. Reaction R01440. No gene is listed for this step.
Step 2: Glycerone => Glycerone phosphate. Reaction R01011. No gene is listed for this step.
Step 3: Glycerone phosphate <=> D-Fructose 1,6-bisphosphate. D-Fructose 1,6-bisphosphate <=> Glycerone phosphate + D-Glyceraldehyde 3-phosphate (R01068, EC 4.1.2.13). Catalysed by fructose-bisphosphate aldolase, class II: I6G47_19970.
Step 4: D-Fructose 1,6-bisphosphate => D-Fructose 6-phosphate. D-Fructose 1,6-bisphosphate + H2O <=> D-Fructose 6-phosphate + Orthophosphate (R00762, EC 3.1.3.11). Catalysed by fructose-1,6-bisphosphatase I: I6G47_07370.

Further reactions
  Acetate <=> Acetyl phosphate. ATP + Acetate <=> ADP + Acetyl phosphate (R00315, EC 2.7.2.1). Catalysed by acetate kinase: I6G47_20895.
  Acetyl phosphate <=> Acetyl-CoA. Acetyl-CoA + Orthophosphate <=> CoA + Acetyl phosphate (R00230, EC 2.3.1.8). Catalysed by phosphate acetyltransferase: I6G47_14650, I6G47_20890.
  Acetate <=> Acetyl-CoA. ATP + Acetate + CoA <=> AMP + Diphosphate + Acetyl-CoA (R00235, EC 6.2.1.1). Catalysed by acetyl-CoA synthetase: acs (I6G47_10465).
  (2R)-3-Sulfolactate => 3-Sulfopyruvate. (2R)-3-Sulfolactate + NAD+ <=> 3-Sulfopyruvate + NADH + H+ (R07136, EC 1.1.1.37). Catalysed by malate dehydrogenase: I6G47_12060.
  D-Fructose 6-phosphate => D-Fructose 1,6-bisphosphate. ATP + D-Fructose 6-phosphate <=> ADP + D-Fructose 1,6-bisphosphate (R00756, EC 2.7.1.11). Catalysed by ATP-dependent phosphofructokinase / diphosphate-dependent phosphofructokinase: I6G47_29745.
  L-Serine => 5,10-Methylenetetrahydromethanopterin. L-Serine + 5,6,7,8-Tetrahydromethanopterin <=> 5,10-Methylenetetrahydromethanopterin + Glycine + H2O (R09099, EC 2.1.2.1). Catalysed by glycine hydroxymethyltransferase: I6G47_05565, I6G47_05590, I6G47_31280.
  2-Phospho-D-glycerate <=> 3-Phospho-D-glycerate (R01518, EC 5.4.2.11). Catalysed by 2,3-bisphosphoglycerate-dependent phosphoglycerate mutase: gpmA (I6G47_15215); 2,3-bisphosphoglycerate-dependent phosphoglycerate mutase: I6G47_18350.
  Formate => CO2. Formate + NAD+ <=> H+ + CO2 + NADH (R00519, EC 1.17.1.9). Catalysed by formate dehydrogenase major subunit: fdnG (I6G47_06535), fdhF (I6G47_14985); formate dehydrogenase iron-sulfur subunit: fdxH (I6G47_06540), I6G47_14990; formate dehydrogenase subunit delta: I6G47_14980; formate dehydrogenase subunit gamma: I6G47_06545.
  Pyruvate => Phosphoenolpyruvate. ATP + Pyruvate + H2O <=> AMP + Phosphoenolpyruvate + Orthophosphate (R00199, EC 2.7.9.2). Catalysed by pyruvate, water dikinase: ppsA (I6G47_30715).
  S-(Hydroxymethyl)glutathione => S-Formylglutathione. S-(Hydroxymethyl)glutathione + NAD+ <=> S-Formylglutathione + NADH + H+ (R06983, EC 1.1.1.284). Catalysed by S-(hydroxymethyl)glutathione dehydrogenase / alcohol dehydrogenase: I6G47_12120.
  S-Formylglutathione => Formate. S-Formylglutathione + H2O <=> Formate + Glutathione (R00527, EC 3.1.2.12). Catalysed by S-formylglutathione hydrolase: fghA (I6G47_12125).

Compounds on the reference map, across all species
CO2; Pyruvate; Acetyl-CoA; Acetate; Oxaloacetate; Glycine; Glyoxylate; Formate; L-Serine; Formaldehyde; Phosphoenolpyruvate; L-Tyrosine; D-Fructose 6-phosphate; Tetrahydrofolate; Glycerone phosphate; D-Glyceraldehyde 3-phosphate; Methanol; 5,10-Methylenetetrahydrofolate; (S)-Malate; Hydroxypyruvate; Glycerone; 3-Phospho-D-glycerate; D-Ribulose 5-phosphate; Methylamine; Acetyl phosphate; D-Xylulose 5-phosphate; CO; D-Glycerate; 2-Oxoadipate; D-Fructose 1,6-bisphosphate; Tyramine; Dimethylamine; Trimethylamine; Sulfoacetaldehyde; 2-Phospho-D-glycerate; Methanofuran; Coenzyme F420; Formylmethanofuran; O-Phospho-L-serine; S-Formylglutathione; N-Methyl-L-glutamate; Reduced coenzyme F420; Trimethylamine N-oxide; 5,6,7,8-Tetrahydromethanopterin; 5-Formyl-5,6,7,8-tetrahydromethanopterin; Methane; 3-Phosphonooxypyruvate; Coenzyme M; 2-(Methylthio)ethanesulfonate; 5,10-Methenyltetrahydromethanopterin; L-Malyl-CoA; 5,10-Methylenetetrahydromethanopterin; 5-Methyl-5,6,7,8-tetrahydromethanopterin; Coenzyme B; 5-Amino-6-(1-D-ribitylamino)uracil; Coenzyme M 7-mercaptoheptanoylthreonine-phosphate heterodisulfide; 3-Sulfopyruvate; D-arabino-Hex-3-ulose 6-phosphate; (2R)-O-Phospho-3-sulfolactate; (2R)-3-Sulfolactate; S-(Hydroxymethyl)glutathione; (R)-(Homo)2-citrate; 2-Oxopimelate; 2-Oxosuberate; 7-Oxoheptanoic acid; 7-Mercaptoheptanoic acid; 7-Mercaptoheptanoylthreonine; (-)-threo-Iso(homo)2-citrate; (R)-(Homo)3-citrate; (-)-threo-Iso(homo)3-citrate; 5-Methyl-H4SPT; Tetrahydrosarcinapterin; Coenzyme F420-3; Coenzyme F420-1; Coenzyme F420-0; 7,8-Didemethyl-8-hydroxy-5-deazariboflavin; (2S)-Lactyl-2-diphospho-5'-guanosine; (2S)-2-Phospholactate; cis-(Homo)2-aconitate; cis-(Homo)3-aconitate; gamma-Glutamyltyramine; (5-Formylfuran-3-yl)methyl phosphate; [5-(Aminomethyl)furan-3-yl]methyl phosphate; [5-(Aminomethyl)furan-3-yl]methyl diphosphate; (4-{4-[2-(gamma-L-Glutamylamino)ethyl]phenoxymethyl}furan-2-yl)methanamine; 5-Amino-5-(4-hydroxybenzyl)-6-(D-ribitylimino)-5,6-dihydrouracil; Dehydro coenzyme F420-0; Enolpyruvoyl-2-diphospho-5'-guanosine

Modules complete in this genome
  Serine biosynthesis, glycerate-3P => serine (M00020)

Related pathways
  Glycolysis / Gluconeogenesis; Pentose phosphate pathway; Glycine, serine and threonine metabolism; Lysine biosynthesis; Glyoxylate and dicarboxylate metabolism; Other carbon fixation pathways; Riboflavin metabolism; Folate biosynthesis; Nitrogen metabolism; Sulfur metabolism
